L-lysine biosynthesis via AAA pathway in Flavobacterium aciduliphilum

Class: Amino-acid biosynthesis. Proteins placed by automatic annotation (unreviewed entries).

Sub-pathway: L-lysine from L-alpha-aminoadipate (fungal route)
Step 3 of 3: saccharopine dehydrogenase (NAD(+), L-lysine-forming) (EC 1.5.1.7). Genes: CLV55_11089 (A0A328Y9U4)
  L-saccharopine + NAD(+) + H2O = L-lysine + 2-oxoglutarate + NADH + H(+) [RHEA:12440]
